Fatty acid elongation in Lelliottia amnigena
Subsystem of Lelliottia_amnigena_S34_bc34__testmultiplegenomes_RAST_fbamodel_SEED_model (TheMEMOLab/SalmonMicrobialGenomeAtlas_SMGA), a genome-scale metabolic model of Lelliottia amnigena. It holds 14 reactions and 12 genes.
The model file names no subsystems; reactions are grouped by the subsystem or pathway that their identifiers have in BiGG, VMH, KEGG or MetaCyc, so a group may be only a fragment of its pathway.

1. (S)-3-Hydroxyhexadecanoyl-CoA hydro-lyase, EC 4.2.1.17, 4.2.1.74
   (S)-3-Hydroxyhexadecanoyl-CoA <=> H2O + (2E)-Hexadecenoyl-CoA  (cytosol_0)
   Genes: Lelliottia_amnigena_S34_bc34__testmultiplegenomes.RAST.CDS.3050 or Lelliottia_amnigena_S34_bc34__testmultiplegenomes.RAST.CDS.3049 or Lelliottia_amnigena_S34_bc34__testmultiplegenomes.RAST.CDS.4552 or Lelliottia_amnigena_S34_bc34__testmultiplegenomes.RAST.CDS.4554 or Lelliottia_amnigena_S34_bc34__testmultiplegenomes.RAST.CDS.4553 or Lelliottia_amnigena_S34_bc34__testmultiplegenomes.RAST.CDS.3051

2. (S)-Hydroxyhexanoyl-CoA:NAD+ oxidoreductase, EC 1.1.1.211, 1.1.1.35
   NAD + (S)-Hydroxyhexanoyl-CoA <=> NADH + H+ + 3-Oxohexanoyl-CoA  (cytosol_0)
   Genes: Lelliottia_amnigena_S34_bc34__testmultiplegenomes.RAST.CDS.3051 or Lelliottia_amnigena_S34_bc34__testmultiplegenomes.RAST.CDS.4554 or Lelliottia_amnigena_S34_bc34__testmultiplegenomes.RAST.CDS.4553 or Lelliottia_amnigena_S34_bc34__testmultiplegenomes.RAST.CDS.3049 or Lelliottia_amnigena_S34_bc34__testmultiplegenomes.RAST.CDS.4552 or Lelliottia_amnigena_S34_bc34__testmultiplegenomes.RAST.CDS.3050

3. butanoyl CoA acetyl CoA C butanoyltransferase, EC 2.3.1.16, 2.3.1.9
   Acetyl-CoA + Butyryl-CoA <=> CoA + 3-Oxohexanoyl-CoA  (cytosol_0)
   Genes: (Lelliottia_amnigena_S34_bc34__testmultiplegenomes.RAST.CDS.3052 or Lelliottia_amnigena_S34_bc34__testmultiplegenomes.RAST.CDS.4556 or Lelliottia_amnigena_S34_bc34__testmultiplegenomes.RAST.CDS.4555) or (Lelliottia_amnigena_S34_bc34__testmultiplegenomes.RAST.CDS.3676 or Lelliottia_amnigena_S34_bc34__testmultiplegenomes.RAST.CDS.3675)

4. (S)-Hydroxyhexanoyl-CoA hydro-lyase, EC 4.2.1.-, 4.2.1.17, 4.2.1.74
   (S)-Hydroxyhexanoyl-CoA <=> H2O + (2E)-Hexenoyl-CoA  (cytosol_0)
   Genes: Lelliottia_amnigena_S34_bc34__testmultiplegenomes.RAST.CDS.3051 or Lelliottia_amnigena_S34_bc34__testmultiplegenomes.RAST.CDS.4554 or Lelliottia_amnigena_S34_bc34__testmultiplegenomes.RAST.CDS.4553 or Lelliottia_amnigena_S34_bc34__testmultiplegenomes.RAST.CDS.3049 or Lelliottia_amnigena_S34_bc34__testmultiplegenomes.RAST.CDS.4552 or Lelliottia_amnigena_S34_bc34__testmultiplegenomes.RAST.CDS.3050

5. Hexanoyl-CoA:acetyl-CoA C-acyltransferase, EC 2.3.1.16
   Acetyl-CoA + Hexanoyl-CoA <=> CoA + 3-Oxooctanoyl-CoA  (cytosol_0)
   Genes: Lelliottia_amnigena_S34_bc34__testmultiplegenomes.RAST.CDS.4555 or Lelliottia_amnigena_S34_bc34__testmultiplegenomes.RAST.CDS.4556 or Lelliottia_amnigena_S34_bc34__testmultiplegenomes.RAST.CDS.3052

6. (S)-Hydroxydecanoyl-CoA hydro-lyase, EC 4.2.1.17, 4.2.1.74
   (S)-Hydroxydecanoyl-CoA <=> H2O + (2E)-Decenoyl-CoA  (cytosol_0)
   Genes: Lelliottia_amnigena_S34_bc34__testmultiplegenomes.RAST.CDS.3051 or Lelliottia_amnigena_S34_bc34__testmultiplegenomes.RAST.CDS.4554 or Lelliottia_amnigena_S34_bc34__testmultiplegenomes.RAST.CDS.4553 or Lelliottia_amnigena_S34_bc34__testmultiplegenomes.RAST.CDS.3049 or Lelliottia_amnigena_S34_bc34__testmultiplegenomes.RAST.CDS.4552 or Lelliottia_amnigena_S34_bc34__testmultiplegenomes.RAST.CDS.3050

7. (S)-3-Hydroxydodecanoyl-CoA hydro-lyase, EC 4.2.1.17, 4.2.1.74
   (S)-3-Hydroxydodecanoyl-CoA <=> H2O + (2E)-Dodecenoyl-CoA  (cytosol_0)
   Genes: Lelliottia_amnigena_S34_bc34__testmultiplegenomes.RAST.CDS.3050 or Lelliottia_amnigena_S34_bc34__testmultiplegenomes.RAST.CDS.3049 or Lelliottia_amnigena_S34_bc34__testmultiplegenomes.RAST.CDS.4552 or Lelliottia_amnigena_S34_bc34__testmultiplegenomes.RAST.CDS.4553 or Lelliottia_amnigena_S34_bc34__testmultiplegenomes.RAST.CDS.4554 or Lelliottia_amnigena_S34_bc34__testmultiplegenomes.RAST.CDS.3051

8. Octanoyl-CoA:acetyl-CoA C-acyltransferase, EC 2.3.1.16
   Acetyl-CoA + Octanoyl-CoA <=> CoA + 3-Oxodecanoyl-CoA  (cytosol_0)
   Genes: (Lelliottia_amnigena_S34_bc34__testmultiplegenomes.RAST.CDS.3052 or Lelliottia_amnigena_S34_bc34__testmultiplegenomes.RAST.CDS.4556 or Lelliottia_amnigena_S34_bc34__testmultiplegenomes.RAST.CDS.4555) or (Lelliottia_amnigena_S34_bc34__testmultiplegenomes.RAST.CDS.4555 or Lelliottia_amnigena_S34_bc34__testmultiplegenomes.RAST.CDS.3052 or Lelliottia_amnigena_S34_bc34__testmultiplegenomes.RAST.CDS.4556)

9. myristoyl-CoA:acetylCoA C-myristoyltransferase, EC 2.3.1.155, 2.3.1.16
   Acetyl-CoA + Myristoyl-CoA <=> CoA + 3-Oxopalmitoyl-CoA  (cytosol_0)
   Genes: Lelliottia_amnigena_S34_bc34__testmultiplegenomes.RAST.CDS.3052 or Lelliottia_amnigena_S34_bc34__testmultiplegenomes.RAST.CDS.4556 or Lelliottia_amnigena_S34_bc34__testmultiplegenomes.RAST.CDS.4555

10. (S)-Hydroxyoctanoyl-CoA hydro-lyase, EC 4.2.1.17, 4.2.1.74
   (S)-Hydroxyoctanoyl-CoA <=> H2O + (2E)-Octenoyl-CoA  (cytosol_0)
   Genes: Lelliottia_amnigena_S34_bc34__testmultiplegenomes.RAST.CDS.4554 or Lelliottia_amnigena_S34_bc34__testmultiplegenomes.RAST.CDS.4553 or Lelliottia_amnigena_S34_bc34__testmultiplegenomes.RAST.CDS.3051 or Lelliottia_amnigena_S34_bc34__testmultiplegenomes.RAST.CDS.3050 or Lelliottia_amnigena_S34_bc34__testmultiplegenomes.RAST.CDS.3049 or Lelliottia_amnigena_S34_bc34__testmultiplegenomes.RAST.CDS.4552

11. Decanoyl-CoA:acetyl-CoA C-acyltransferase, EC 2.3.1.16
   Acetyl-CoA + Decanoyl-CoA <=> CoA + 3-Oxododecanoyl-CoA  (cytosol_0)
   Genes: (Lelliottia_amnigena_S34_bc34__testmultiplegenomes.RAST.CDS.3052 or Lelliottia_amnigena_S34_bc34__testmultiplegenomes.RAST.CDS.4556 or Lelliottia_amnigena_S34_bc34__testmultiplegenomes.RAST.CDS.4555) or (Lelliottia_amnigena_S34_bc34__testmultiplegenomes.RAST.CDS.4555 or Lelliottia_amnigena_S34_bc34__testmultiplegenomes.RAST.CDS.3052 or Lelliottia_amnigena_S34_bc34__testmultiplegenomes.RAST.CDS.4556)

12. Palmitoyl-CoA hydrolase, EC 3.1.2.2, 3.1.2.22
   H2O + Palmitoyl-CoA => CoA + H+ + Palmitate  (cytosol_0)
   Genes: Lelliottia_amnigena_S34_bc34__testmultiplegenomes.RAST.CDS.5961

13. (S)-3-Hydroxytetradecanoyl-CoA hydro-lyase, EC 4.2.1.17, 4.2.1.74
   (S)-3-Hydroxytetradecanoyl-CoA <=> H2O + (2E)-Tetradecenoyl-CoA  (cytosol_0)
   Genes: Lelliottia_amnigena_S34_bc34__testmultiplegenomes.RAST.CDS.3050 or Lelliottia_amnigena_S34_bc34__testmultiplegenomes.RAST.CDS.4552 or Lelliottia_amnigena_S34_bc34__testmultiplegenomes.RAST.CDS.3049 or Lelliottia_amnigena_S34_bc34__testmultiplegenomes.RAST.CDS.4553 or Lelliottia_amnigena_S34_bc34__testmultiplegenomes.RAST.CDS.4554 or Lelliottia_amnigena_S34_bc34__testmultiplegenomes.RAST.CDS.3051

14. Lauroyl-CoA:acetyl-CoA C-acyltransferase, EC 2.3.1.16
   Acetyl-CoA + Lauroyl-CoA <=> CoA + 3-Oxotetradecanoyl-CoA  (cytosol_0)
   Genes: (Lelliottia_amnigena_S34_bc34__testmultiplegenomes.RAST.CDS.4555 or Lelliottia_amnigena_S34_bc34__testmultiplegenomes.RAST.CDS.4556 or Lelliottia_amnigena_S34_bc34__testmultiplegenomes.RAST.CDS.3052) or (Lelliottia_amnigena_S34_bc34__testmultiplegenomes.RAST.CDS.3052 or Lelliottia_amnigena_S34_bc34__testmultiplegenomes.RAST.CDS.4556 or Lelliottia_amnigena_S34_bc34__testmultiplegenomes.RAST.CDS.4555)